Organism: Selaginella moellendorffii
Source: MapMan bin assignment (PLAZA 5.0)

Genes assigned to this bin (1):
- SMO196G0220

MapMan bin: Vesicle trafficking > post-Golgi trafficking > vesicle tethering > GARP/EARP complexes > component VPS53/HIT1
Identifier: 22.3.4.8.3
Parent bin: Vesicle trafficking > post-Golgi trafficking > vesicle tethering > GARP/EARP complexes
